Subunit: VDAC2
Organism: Homo sapiens

Predicted complexes listed under this subunit:
1. VDAC2, YIF1B, RABL3 [hu.MAP3]